Organism: Brassica rapa
Source: MapMan bin assignment (PLAZA 5.0)

Genes assigned to this bin (12):
BraA02t05624Z BraA03t10356Z BraA03t11529Z BraA04t16081Z BraA04t17170Z BraA04t17628Z BraA06t25607Z BraA07t29513Z BraA07t29969Z BraA07t30965Z BraA09t40413Z BraA10t43966Z

MapMan bin: Multi-process regulation > calcium-dependent signalling > calcium sensor (CaM)
Identifier: 27.7.1
Parent bin: Multi-process regulation > calcium-dependent signalling
